Organism: Solanum lycopersicum
Source: MapMan bin assignment (PLAZA 5.0)

Genes assigned to this bin (8):
Solyc12g006003.1, LOC101268701, Solyc09g091887.1, LOC104649407, Solyc09g092025.1, sumo, Solyc07g064880.4, LOC101262184

MapMan bin: Protein homeostasis > ubiquitin-proteasome system > ubiquitin-fold protein conjugation > SUMO conjugation (sumoylation) > ubiquitin-fold protein (SUMO)
Identifier: 19.2.2.2.1
Parent bin: Protein homeostasis > ubiquitin-proteasome system > ubiquitin-fold protein conjugation > SUMO conjugation (sumoylation)
